Organism: Musa acuminata
Source: MapMan bin assignment (PLAZA 5.0)

Genes assigned to this bin (4):
Ma01_g16860, Ma07_g17820, Ma08_g32190, Ma11_g10900

MapMan bin: Coenzyme metabolism > pyridoxalphosphate biosynthesis > pyridoxal 5'-phosphate synthase complex > synthase component
Identifier: 7.7.1.1
Parent bin: Coenzyme metabolism > pyridoxalphosphate biosynthesis > pyridoxal 5'-phosphate synthase complex
